Organism: Ceratophyllum demersum
Source: MapMan bin assignment (PLAZA 5.0)

Genes assigned to this bin (1):
- CDE10G1128

MapMan bin: Phytohormone action > signalling peptides > NCRP (non-cysteine-rich-peptide) category > IDL-peptide activity > IDA/IDL-peptide receptor (HAESA)
Identifier: 11.10.1.5.2
Parent bin: Phytohormone action > signalling peptides > NCRP (non-cysteine-rich-peptide) category > IDL-peptide activity
